RNA biosynthesis > RNA polymerase II-dependent transcription > transcription co-activation > MEDIATOR complex > head module > component MED22
Manihot esculenta, MapMan bin assignment (MapMan store resource 540)

Identifier: 15.3.4.4.1.8
Parent bin: RNA biosynthesis > RNA polymerase II-dependent transcription > transcription co-activation > MEDIATOR complex > head module

Genes assigned to this bin (1):
- LOC110611910 (mediator of RNA polymerase II transcription subunit 22b)
